Protein homeostasis > ubiquitin-proteasome system > membrane-associated protein degradation > ER-associated protein degradation (ERAD) > HRD1 E3 ubiquitin ligase complex > associated plant-specific component PAWH
Aquilegia oxysepala, MapMan bin assignment (PLAZA 5.0)

Identifier: 19.2.4.2.1.6
Parent bin: Protein homeostasis > ubiquitin-proteasome system > membrane-associated protein degradation > ER-associated protein degradation (ERAD) > HRD1 E3 ubiquitin ligase complex

Genes assigned to this bin (1):
- Aqoxy5G00459
